Path2Models BMID000000142080: Propanoate metabolism
Organism: Borrelia crocidurae (strain Achema)
4 reactions and 4 genes.
The model assigns no subsystems; reactions are grouped by the KEGG pathway of their KEGG reaction, so a group may be only a fragment of its pathway. Arrows are two-way because the pipeline did not curate directions.

1. Acetyl-CoA:acetyl-CoA C-acetyltransferase (MNXR341_i), EC 2.3.1.16, 2.3.1.9
   CoA + acetoacetyl-CoA(4-) <=> 2 acetyl-CoA(4-)  (intracellular)
   Genes: Q7M_115

2. ATP:propanoate phosphotransferase (MNXR4375_i), EC 2.7.2.1, 2.7.2.15
   ATP + propionate <=> propanoyl phosphate + ADP  (intracellular)
   Genes: Q7M_630

3. propanoyl-CoA:phosphate propanoyltransferase (MNXR4501_i), EC 2.3.1.8, 2.3.1.n10
   CoA + propanoyl phosphate <=> propionyl-CoA(4-) + phosphate  (intracellular)
   Genes: Q7M_597

4. 2-Hydroxybutyrate:NAD+ oxidoreductase (MNXR96_i), EC 1.1.1.27
   H(+) + NADH(2-) + 2-oxobutanoate <=> 2-hydroxybutyrate + NAD(+)  (intracellular)
   Genes: Q7M_92